# Protein homeostasis

Organism: Aquilegia oxysepala
Source: MapMan bin assignment (PLAZA 5.0)

Protein homeostasis > protein quality control (110):
Aqoxy2G02137 Aqoxy7G02963 Aqoxy7G02211 Aqoxy5G04287 Aqoxy1G02607 Aqoxy3G00586_Aqoxy3G00587 Aqoxy6G00660 Aqoxy5G02635 Aqoxy4G02469 Aqoxy4G02523 Aqoxy3G02717 Aqoxy7G01118 Aqoxy5G03898 Aqoxy7G02593_Aqoxy7G02594 Aqoxy7G02001 Aqoxy1G03815 Aqoxy5G04180 Aqoxy2G01794 Aqoxy4G02746 Aqoxy7G01595 Aqoxy6G00268 Aqoxy7G02380 Aqoxy5G00906 Aqoxy3G02368 Aqoxy4G02256
Aqoxy2G03812 Aqoxy3G02477 Aqoxy1G02284 Aqoxy7G02186 Aqoxy3G01803 Aqoxy1G03254 Aqoxy2G00830 Aqoxy6G00002 Aqoxy6G00677 Aqoxy5G00457 Aqoxy3G00015 Aqoxy7G01847 Aqoxy7G01860 Aqoxy1G01240 Aqoxy5G00048 Aqoxy5G00482 Aqoxy4G02547 Aqoxy2G01723 Aqoxy2G01194 Aqoxy1G02183 Aqoxy3G03093 Aqoxy3G02564 Aqoxy4G03250 Aqoxy1G01430 Aqoxy1G00537
Aqoxy2G00069 Aqoxy2G04099 Aqoxy1G02141 Aqoxy1G01454 Aqoxy3G03774 Aqoxy5G00809 Aqoxy6G01187 Aqoxy2G02796 Aqoxy7G03904 Aqoxy7G01116 Aqoxy4G02958 Aqoxy7G00443 Aqoxy1G00359 Aqoxy1G04146 Aqoxy3G00668 Aqoxy3G03641 Aqoxy7G01743 Aqoxy2G00446 Aqoxy1G02739 Aqoxy1G00410 Aqoxy1G03688 Aqoxy5G02978 Aqoxy4G00015 Aqoxy7G00196 Aqoxy2G04131
Aqoxy4G02450 Aqoxy3G04207 Aqoxy4G00107 Aqoxy6G02232 Aqoxy1G02281 Aqoxy7G01119 Aqoxy2G02972 Aqoxy1G02465 Aqoxy2G00028 Aqoxy7G01114 Aqoxy5G00739 Aqoxy5G03816 Aqoxy6G01189 Aqoxy6G00758 Aqoxy3G00795 Aqoxy3G02478 Aqoxy3G00896 Aqoxy7G04146 Aqoxy6G00638 Aqoxy1G00886 Aqoxy2G01038 Aqoxy4G00511 Aqoxy1G01128 Aqoxy1G01179 Aqoxy2G03535
Aqoxy4G02949 Aqoxy5G04354 Aqoxy5G02082 Aqoxy1G02868 Aqoxy6G00149 Aqoxy1G00090 Aqoxy2G02081 Aqoxy1G01948 Aqoxy7G03310 Aqoxy152s001

Protein homeostasis > ubiquitin-proteasome system (584):
Aqoxy117s002, Aqoxy132s003, Aqoxy1G00028, Aqoxy1G00044, Aqoxy1G00066, Aqoxy1G00103, Aqoxy1G00116, Aqoxy1G00118, Aqoxy1G00136, Aqoxy1G00142, Aqoxy1G00147, Aqoxy1G00201, Aqoxy1G00329, Aqoxy1G00338, Aqoxy1G00375, Aqoxy1G00520, Aqoxy1G00526, Aqoxy1G00532, Aqoxy1G00572, Aqoxy1G00608, Aqoxy1G00611, Aqoxy1G00624, Aqoxy1G00625, Aqoxy1G00626, Aqoxy1G00635,
Aqoxy1G00648, Aqoxy1G00650, Aqoxy1G00731, Aqoxy1G00811, Aqoxy1G00843, Aqoxy1G00876, Aqoxy1G00892, Aqoxy1G00894, Aqoxy1G00913, Aqoxy1G00945, Aqoxy1G01040, Aqoxy1G01044, Aqoxy1G01161, Aqoxy1G01181, Aqoxy1G01209, Aqoxy1G01215, Aqoxy1G01250, Aqoxy1G01321, Aqoxy1G01374, Aqoxy1G01379, Aqoxy1G01463, Aqoxy1G01471, Aqoxy1G01472, Aqoxy1G01481, Aqoxy1G01492,
Aqoxy1G01561, Aqoxy1G01616, Aqoxy1G01620, Aqoxy1G01624, Aqoxy1G01653, Aqoxy1G01678, Aqoxy1G01695, Aqoxy1G01700, Aqoxy1G01956, Aqoxy1G01986, Aqoxy1G02072, Aqoxy1G02139, Aqoxy1G02163, Aqoxy1G02195, Aqoxy1G02217, Aqoxy1G02241, Aqoxy1G02288, Aqoxy1G02303, Aqoxy1G02375, Aqoxy1G02403, Aqoxy1G02461, Aqoxy1G02474, Aqoxy1G02736, Aqoxy1G02820, Aqoxy1G02898,
Aqoxy1G02925, Aqoxy1G03300, Aqoxy1G03315, Aqoxy1G03401, Aqoxy1G03510, Aqoxy1G03597, Aqoxy1G03631, Aqoxy1G03632, Aqoxy1G03740, Aqoxy1G03821, Aqoxy1G03877, Aqoxy1G03944, Aqoxy1G04045, Aqoxy1G04047, Aqoxy1G04052, Aqoxy1G04189, Aqoxy1G04213, Aqoxy1G04214, Aqoxy212s002, Aqoxy2G00029, Aqoxy2G00037, Aqoxy2G00042, Aqoxy2G00056, Aqoxy2G00111, Aqoxy2G00119,
Aqoxy2G00130, Aqoxy2G00145, Aqoxy2G00201, Aqoxy2G00238, Aqoxy2G00337, Aqoxy2G00341, Aqoxy2G00433, Aqoxy2G00454, Aqoxy2G00465, Aqoxy2G00492, Aqoxy2G00580, Aqoxy2G00615, Aqoxy2G00708, Aqoxy2G00817, Aqoxy2G00868, Aqoxy2G01019, Aqoxy2G01054, Aqoxy2G01115, Aqoxy2G01352, Aqoxy2G01373, Aqoxy2G01477, Aqoxy2G01524, Aqoxy2G01540, Aqoxy2G01607, Aqoxy2G01614,
Aqoxy2G01773, Aqoxy2G01785, Aqoxy2G01955, Aqoxy2G02000, Aqoxy2G02061, Aqoxy2G02102, Aqoxy2G02133, Aqoxy2G02236, Aqoxy2G02257, Aqoxy2G02284, Aqoxy2G02294, Aqoxy2G02365, Aqoxy2G02629, Aqoxy2G02732, Aqoxy2G02747, Aqoxy2G02748, Aqoxy2G02811, Aqoxy2G02878, Aqoxy2G02899, Aqoxy2G02919, Aqoxy2G02961, Aqoxy2G02966, Aqoxy2G03037, Aqoxy2G03046, Aqoxy2G03064,
Aqoxy2G03077, Aqoxy2G03144, Aqoxy2G03184, Aqoxy2G03211, Aqoxy2G03254, Aqoxy2G03272, Aqoxy2G03291, Aqoxy2G03372, Aqoxy2G03501, Aqoxy2G03505, Aqoxy2G03513, Aqoxy2G03525, Aqoxy2G03526, Aqoxy2G03629, Aqoxy2G03657, Aqoxy2G03658, Aqoxy2G03843, Aqoxy2G03850, Aqoxy2G03883, Aqoxy2G03887, Aqoxy2G03890, Aqoxy2G03967, Aqoxy2G04019, Aqoxy2G04028, Aqoxy2G04105,
Aqoxy2G04140, Aqoxy3G00006, Aqoxy3G00039, Aqoxy3G00040, Aqoxy3G00054, Aqoxy3G00079, Aqoxy3G00091, Aqoxy3G00104, Aqoxy3G00127, Aqoxy3G00163, Aqoxy3G00186, Aqoxy3G00194, Aqoxy3G00319, Aqoxy3G00422, Aqoxy3G00459, Aqoxy3G00464, Aqoxy3G00501, Aqoxy3G00570, Aqoxy3G00637, Aqoxy3G00658, Aqoxy3G00661, Aqoxy3G00679, Aqoxy3G00734, Aqoxy3G00766, Aqoxy3G00850,
Aqoxy3G00860, Aqoxy3G00866, Aqoxy3G00880, Aqoxy3G01081, Aqoxy3G01100, Aqoxy3G01158, Aqoxy3G01285, Aqoxy3G01314, Aqoxy3G01317, Aqoxy3G01326, Aqoxy3G01362, Aqoxy3G01364, Aqoxy3G01472, Aqoxy3G01497, Aqoxy3G01674, Aqoxy3G01724, Aqoxy3G01750, Aqoxy3G02031, Aqoxy3G02174, Aqoxy3G02320, Aqoxy3G02374, Aqoxy3G02423, Aqoxy3G02431, Aqoxy3G02446, Aqoxy3G02563,
Aqoxy3G02615, Aqoxy3G02635, Aqoxy3G02726, Aqoxy3G02735, Aqoxy3G02888, Aqoxy3G02913, Aqoxy3G02988, Aqoxy3G03007, Aqoxy3G03013, Aqoxy3G03015, Aqoxy3G03021, Aqoxy3G03025, Aqoxy3G03045, Aqoxy3G03104, Aqoxy3G03149, Aqoxy3G03246, Aqoxy3G03292, Aqoxy3G03308, Aqoxy3G03356, Aqoxy3G03383, Aqoxy3G03412, Aqoxy3G03475, Aqoxy3G03559, Aqoxy3G03561, Aqoxy3G03568,
Aqoxy3G03647, Aqoxy3G03773, Aqoxy3G03803, Aqoxy3G03811, Aqoxy3G03814, Aqoxy3G03971, Aqoxy3G03972, Aqoxy3G04026, Aqoxy3G04037, Aqoxy3G04043, Aqoxy3G04097, Aqoxy3G04247, Aqoxy3G04299, Aqoxy3G04307, Aqoxy4G00008, Aqoxy4G00022, Aqoxy4G00048, Aqoxy4G00067, Aqoxy4G00124, Aqoxy4G00158, Aqoxy4G00227, Aqoxy4G00228, Aqoxy4G00236, Aqoxy4G00318, Aqoxy4G00370,
Aqoxy4G00448, Aqoxy4G00452, Aqoxy4G00555, Aqoxy4G00617, Aqoxy4G00644, Aqoxy4G00774, Aqoxy4G00842, Aqoxy4G00856, Aqoxy4G00859, Aqoxy4G00869, Aqoxy4G01031, Aqoxy4G01267, Aqoxy4G01303, Aqoxy4G01838, Aqoxy4G01903, Aqoxy4G02034, Aqoxy4G02035, Aqoxy4G02063, Aqoxy4G02064, Aqoxy4G02151, Aqoxy4G02245, Aqoxy4G02317, Aqoxy4G02365, Aqoxy4G02455, Aqoxy4G02457,
Aqoxy4G02508, Aqoxy4G02596, Aqoxy4G02603, Aqoxy4G02648, Aqoxy4G02671, Aqoxy4G02693, Aqoxy4G02749, Aqoxy4G02784, Aqoxy4G02794, Aqoxy4G02878, Aqoxy4G02943, Aqoxy4G02947, Aqoxy4G02955, Aqoxy4G02963, Aqoxy4G03031, Aqoxy4G03100, Aqoxy4G03117, Aqoxy4G03129, Aqoxy4G03186, Aqoxy4G03190, Aqoxy4G03193, Aqoxy4G03199, Aqoxy4G03200, Aqoxy4G03201, Aqoxy4G03203,
Aqoxy4G03223, Aqoxy4G03226, Aqoxy4G03293, Aqoxy4G03298, Aqoxy59s002, Aqoxy5G00006, Aqoxy5G00014, Aqoxy5G00076, Aqoxy5G00085, Aqoxy5G00112, Aqoxy5G00189, Aqoxy5G00220, Aqoxy5G00252, Aqoxy5G00263, Aqoxy5G00345, Aqoxy5G00370, Aqoxy5G00437, Aqoxy5G00459, Aqoxy5G00540, Aqoxy5G00567, Aqoxy5G00601, Aqoxy5G00652, Aqoxy5G00654, Aqoxy5G00690, Aqoxy5G00746,
Aqoxy5G00748, Aqoxy5G00815, Aqoxy5G00931, Aqoxy5G00973, Aqoxy5G01004, Aqoxy5G01032, Aqoxy5G01039, Aqoxy5G01040, Aqoxy5G01093, Aqoxy5G01109, Aqoxy5G01120, Aqoxy5G01139, Aqoxy5G01162, Aqoxy5G01180, Aqoxy5G01185, Aqoxy5G01186, Aqoxy5G01194, Aqoxy5G01195, Aqoxy5G01244, Aqoxy5G01314, Aqoxy5G01331, Aqoxy5G01343, Aqoxy5G01459, Aqoxy5G01476, Aqoxy5G01482,
Aqoxy5G01543, Aqoxy5G01551, Aqoxy5G01565, Aqoxy5G01588, Aqoxy5G01598, Aqoxy5G01695, Aqoxy5G01708, Aqoxy5G01710, Aqoxy5G01731, Aqoxy5G01742, Aqoxy5G01817, Aqoxy5G01823, Aqoxy5G01828, Aqoxy5G01830, Aqoxy5G01845, Aqoxy5G01852, Aqoxy5G01878, Aqoxy5G01947, Aqoxy5G02055, Aqoxy5G02114, Aqoxy5G02117, Aqoxy5G02157, Aqoxy5G02264, Aqoxy5G02273, Aqoxy5G02275,
Aqoxy5G02299, Aqoxy5G02343, Aqoxy5G02435, Aqoxy5G02463, Aqoxy5G02921, Aqoxy5G02955, Aqoxy5G02964, Aqoxy5G03019, Aqoxy5G03049, Aqoxy5G03136, Aqoxy5G03162, Aqoxy5G03205, Aqoxy5G03306, Aqoxy5G03311, Aqoxy5G03340, Aqoxy5G03355, Aqoxy5G03378, Aqoxy5G03439, Aqoxy5G03445, Aqoxy5G03494, Aqoxy5G03556, Aqoxy5G03592, Aqoxy5G03603, Aqoxy5G03636, Aqoxy5G03672,
Aqoxy5G03691, Aqoxy5G03968, Aqoxy5G04000, Aqoxy5G04033, Aqoxy5G04066, Aqoxy5G04109, Aqoxy5G04125, Aqoxy5G04129, Aqoxy5G04135, Aqoxy5G04154, Aqoxy5G04160, Aqoxy5G04164, Aqoxy5G04201, Aqoxy5G04202, Aqoxy5G04323, Aqoxy6G00008, Aqoxy6G00165, Aqoxy6G00231, Aqoxy6G00234, Aqoxy6G00260, Aqoxy6G00333, Aqoxy6G00403, Aqoxy6G00404, Aqoxy6G00527, Aqoxy6G00596,
Aqoxy6G00693, Aqoxy6G00699, Aqoxy6G00747, Aqoxy6G00781, Aqoxy6G00877, Aqoxy6G00999, Aqoxy6G01006, Aqoxy6G01049, Aqoxy6G01131, Aqoxy6G01197, Aqoxy6G01204, Aqoxy6G01238, Aqoxy6G01258, Aqoxy6G01271, Aqoxy6G01277, Aqoxy6G01278, Aqoxy6G01356, Aqoxy6G01449, Aqoxy6G01465, Aqoxy6G01544, Aqoxy6G01564, Aqoxy6G01659, Aqoxy6G01684, Aqoxy6G01689, Aqoxy6G01736,
Aqoxy6G01880, Aqoxy6G01915, Aqoxy6G01957, Aqoxy6G01962, Aqoxy6G02017, Aqoxy6G02080, Aqoxy6G02093, Aqoxy6G02136, Aqoxy6G02175, Aqoxy6G02183, Aqoxy6G02191, Aqoxy6G02253, Aqoxy6G02256, Aqoxy6G02536, Aqoxy6G02658, Aqoxy6G02661, Aqoxy6G02698, Aqoxy6G02721, Aqoxy6G02823, Aqoxy6G02877, Aqoxy6G02895, Aqoxy6G02927, Aqoxy7G00006, Aqoxy7G00039, Aqoxy7G00064,
Aqoxy7G00080, Aqoxy7G00157, Aqoxy7G00165, Aqoxy7G00176, Aqoxy7G00182, Aqoxy7G00197, Aqoxy7G00225, Aqoxy7G00254, Aqoxy7G00266, Aqoxy7G00293, Aqoxy7G00324, Aqoxy7G00411, Aqoxy7G00416, Aqoxy7G00418, Aqoxy7G00433, Aqoxy7G00452, Aqoxy7G00481, Aqoxy7G00754, Aqoxy7G00794, Aqoxy7G00824, Aqoxy7G00908, Aqoxy7G00911, Aqoxy7G00928, Aqoxy7G00941, Aqoxy7G00942,
Aqoxy7G00943, Aqoxy7G00949, Aqoxy7G00950, Aqoxy7G00953, Aqoxy7G00954, Aqoxy7G00955, Aqoxy7G00956, Aqoxy7G00957, Aqoxy7G00958, Aqoxy7G00969, Aqoxy7G01032, Aqoxy7G01126, Aqoxy7G01294, Aqoxy7G01858, Aqoxy7G02015, Aqoxy7G02310, Aqoxy7G02321, Aqoxy7G02346, Aqoxy7G02630, Aqoxy7G02672, Aqoxy7G02700, Aqoxy7G02725, Aqoxy7G02787, Aqoxy7G02833, Aqoxy7G02966,
Aqoxy7G02993, Aqoxy7G03068, Aqoxy7G03126, Aqoxy7G03128, Aqoxy7G03170, Aqoxy7G03185, Aqoxy7G03198, Aqoxy7G03233, Aqoxy7G03234, Aqoxy7G03253, Aqoxy7G03273, Aqoxy7G03274, Aqoxy7G03324, Aqoxy7G03371, Aqoxy7G03374, Aqoxy7G03392, Aqoxy7G03393, Aqoxy7G03398, Aqoxy7G03425, Aqoxy7G03510, Aqoxy7G03515, Aqoxy7G03559, Aqoxy7G03592, Aqoxy7G03609, Aqoxy7G03660,
Aqoxy7G03917, Aqoxy7G03919, Aqoxy7G03965, Aqoxy7G04096, Aqoxy7G04102, Aqoxy7G04109, Aqoxy7G04160, Aqoxy7G04161, Aqoxy7G04193

Protein homeostasis > autophagy (43):
Aqoxy1G00820, Aqoxy1G00848, Aqoxy1G02112, Aqoxy1G03185, Aqoxy2G00031, Aqoxy2G00449, Aqoxy2G00527, Aqoxy2G00794, Aqoxy2G03172, Aqoxy2G03594, Aqoxy328s002, Aqoxy3G00244, Aqoxy3G01217, Aqoxy3G01296, Aqoxy3G02910, Aqoxy3G02978, Aqoxy3G03011, Aqoxy3G04116, Aqoxy3G04176, Aqoxy4G00415, Aqoxy4G00427, Aqoxy4G01828, Aqoxy4G02087, Aqoxy4G03313, Aqoxy531s001,
Aqoxy5G00291, Aqoxy5G00705, Aqoxy5G01192, Aqoxy5G01253, Aqoxy5G02112, Aqoxy5G02776, Aqoxy5G03645, Aqoxy5G03911, Aqoxy5G04050, Aqoxy5G04394, Aqoxy6G00376, Aqoxy6G00906, Aqoxy7G00278, Aqoxy7G00426, Aqoxy7G00829, Aqoxy7G01092, Aqoxy7G03346, Aqoxy7G03607

Protein homeostasis > proteolysis (368):
Aqoxy117s001, Aqoxy1G00058, Aqoxy1G00239, Aqoxy1G00256, Aqoxy1G00475, Aqoxy1G00493, Aqoxy1G00566, Aqoxy1G00573, Aqoxy1G00737, Aqoxy1G00800, Aqoxy1G00874, Aqoxy1G00907, Aqoxy1G00911, Aqoxy1G01009, Aqoxy1G01012, Aqoxy1G01025, Aqoxy1G01028, Aqoxy1G01029, Aqoxy1G01030, Aqoxy1G01081, Aqoxy1G01131, Aqoxy1G01134, Aqoxy1G01245, Aqoxy1G01438, Aqoxy1G01598,
Aqoxy1G01652, Aqoxy1G01727, Aqoxy1G01876, Aqoxy1G02083, Aqoxy1G02084, Aqoxy1G02351, Aqoxy1G02467, Aqoxy1G02509, Aqoxy1G02633, Aqoxy1G02649, Aqoxy1G02650, Aqoxy1G02937, Aqoxy1G02962, Aqoxy1G03106, Aqoxy1G03284, Aqoxy1G03285, Aqoxy1G03286, Aqoxy1G03287, Aqoxy1G03376, Aqoxy1G03601, Aqoxy1G03836, Aqoxy1G04008, Aqoxy1G04038, Aqoxy1G04040, Aqoxy1G04041,
Aqoxy1G04236, Aqoxy206s002, Aqoxy226s002, Aqoxy292s002, Aqoxy2G00146, Aqoxy2G00147, Aqoxy2G00148, Aqoxy2G00219, Aqoxy2G00383, Aqoxy2G00434, Aqoxy2G00444, Aqoxy2G00701, Aqoxy2G00959, Aqoxy2G01043, Aqoxy2G01246, Aqoxy2G01289, Aqoxy2G01555, Aqoxy2G01565, Aqoxy2G01566, Aqoxy2G01567, Aqoxy2G01634, Aqoxy2G01730, Aqoxy2G01731, Aqoxy2G01930, Aqoxy2G02010,
Aqoxy2G02076, Aqoxy2G02277, Aqoxy2G02477, Aqoxy2G02478, Aqoxy2G02485, Aqoxy2G02604, Aqoxy2G02605, Aqoxy2G02612, Aqoxy2G02691, Aqoxy2G02766, Aqoxy2G03015, Aqoxy2G03085, Aqoxy2G03086, Aqoxy2G03131, Aqoxy2G03276, Aqoxy2G03345, Aqoxy2G03890, Aqoxy2G04035, Aqoxy2G04038, Aqoxy2G04039, Aqoxy2G04152, Aqoxy2G04183, Aqoxy355s001, Aqoxy3G00121, Aqoxy3G00131_Aqoxy3G00132,
Aqoxy3G00332, Aqoxy3G00333, Aqoxy3G00347, Aqoxy3G00349, Aqoxy3G00357, Aqoxy3G00390, Aqoxy3G00502, Aqoxy3G00503, Aqoxy3G00588, Aqoxy3G00645, Aqoxy3G00692, Aqoxy3G00697, Aqoxy3G00732, Aqoxy3G00733, Aqoxy3G00818, Aqoxy3G00885, Aqoxy3G00887, Aqoxy3G00889, Aqoxy3G00894, Aqoxy3G00895, Aqoxy3G00939, Aqoxy3G01031, Aqoxy3G01121, Aqoxy3G01374, Aqoxy3G01442,
Aqoxy3G01468, Aqoxy3G01471, Aqoxy3G01541, Aqoxy3G01749, Aqoxy3G01883, Aqoxy3G01886, Aqoxy3G01925, Aqoxy3G02026, Aqoxy3G02148, Aqoxy3G02582, Aqoxy3G02648, Aqoxy3G02665, Aqoxy3G02751, Aqoxy3G02799, Aqoxy3G02802, Aqoxy3G02957, Aqoxy3G02958, Aqoxy3G03054, Aqoxy3G03092, Aqoxy3G03112, Aqoxy3G03113, Aqoxy3G03114, Aqoxy3G03115, Aqoxy3G03410, Aqoxy3G03493,
Aqoxy3G03551, Aqoxy3G03575, Aqoxy3G03654, Aqoxy3G03686, Aqoxy3G03702, Aqoxy3G03916, Aqoxy3G03930, Aqoxy3G03944, Aqoxy3G03964, Aqoxy3G04225, Aqoxy3G04249, Aqoxy3G04312, Aqoxy3G04319, Aqoxy4G00068, Aqoxy4G00183, Aqoxy4G00233, Aqoxy4G00259, Aqoxy4G00295, Aqoxy4G00358, Aqoxy4G00437, Aqoxy4G00569, Aqoxy4G00777, Aqoxy4G00803, Aqoxy4G00804, Aqoxy4G00833,
Aqoxy4G01179, Aqoxy4G01200, Aqoxy4G01206, Aqoxy4G01356, Aqoxy4G01633, Aqoxy4G01964, Aqoxy4G02318, Aqoxy4G02445, Aqoxy4G02595, Aqoxy4G02662, Aqoxy4G02669, Aqoxy4G02706, Aqoxy4G02774, Aqoxy4G02776, Aqoxy4G02777, Aqoxy4G02786, Aqoxy4G02805, Aqoxy4G02817, Aqoxy4G02828, Aqoxy4G03084, Aqoxy4G03158, Aqoxy4G03240, Aqoxy5G00033, Aqoxy5G00522, Aqoxy5G00523,
Aqoxy5G00524, Aqoxy5G00526, Aqoxy5G00527, Aqoxy5G00726, Aqoxy5G00769, Aqoxy5G00889, Aqoxy5G00962, Aqoxy5G00982, Aqoxy5G01169, Aqoxy5G01206, Aqoxy5G01207, Aqoxy5G01266, Aqoxy5G01316, Aqoxy5G01317, Aqoxy5G01318, Aqoxy5G01348, Aqoxy5G01404, Aqoxy5G01516, Aqoxy5G01519, Aqoxy5G01669, Aqoxy5G01738, Aqoxy5G01832, Aqoxy5G01959, Aqoxy5G02072, Aqoxy5G02074,
Aqoxy5G02190, Aqoxy5G02274, Aqoxy5G02495, Aqoxy5G02550, Aqoxy5G02713, Aqoxy5G02748, Aqoxy5G02892, Aqoxy5G02909, Aqoxy5G03056, Aqoxy5G03060, Aqoxy5G03174, Aqoxy5G03180, Aqoxy5G03404, Aqoxy5G03480, Aqoxy5G03490, Aqoxy5G03536, Aqoxy5G03558, Aqoxy5G03582, Aqoxy5G03662, Aqoxy5G03663, Aqoxy5G03732, Aqoxy5G03734, Aqoxy5G03858, Aqoxy5G03938, Aqoxy5G03971,
Aqoxy5G04015, Aqoxy5G04080, Aqoxy5G04090, Aqoxy5G04104, Aqoxy5G04193, Aqoxy5G04215, Aqoxy5G04216, Aqoxy5G04217, Aqoxy5G04218, Aqoxy5G04219, Aqoxy5G04220, Aqoxy5G04221, Aqoxy5G04222, Aqoxy5G04223, Aqoxy5G04362_Aqoxy5G04363, Aqoxy5G04364, Aqoxy6G00021, Aqoxy6G00190, Aqoxy6G00241, Aqoxy6G00251, Aqoxy6G00252, Aqoxy6G00427, Aqoxy6G00505, Aqoxy6G00643, Aqoxy6G00821,
Aqoxy6G00882, Aqoxy6G00883, Aqoxy6G00896, Aqoxy6G01012, Aqoxy6G01028, Aqoxy6G01229, Aqoxy6G01293, Aqoxy6G01294, Aqoxy6G01389, Aqoxy6G01391, Aqoxy6G01394, Aqoxy6G01395, Aqoxy6G01548, Aqoxy6G01715, Aqoxy6G01728, Aqoxy6G01729, Aqoxy6G01730, Aqoxy6G01762, Aqoxy6G01950, Aqoxy6G01951, Aqoxy6G01992, Aqoxy6G02076, Aqoxy6G02078, Aqoxy6G02135, Aqoxy6G02150,
Aqoxy6G02262, Aqoxy6G02377, Aqoxy6G02434, Aqoxy6G02544, Aqoxy6G02551, Aqoxy6G02552, Aqoxy6G02553, Aqoxy6G02554, Aqoxy6G02555, Aqoxy6G02724, Aqoxy6G02737, Aqoxy6G02738, Aqoxy6G02747, Aqoxy6G02811, Aqoxy6G02911, Aqoxy6G02969, Aqoxy6G02977, Aqoxy6G02978, Aqoxy6G02979, Aqoxy6G02980, Aqoxy7G00076, Aqoxy7G00077, Aqoxy7G00408, Aqoxy7G00485, Aqoxy7G00489,
Aqoxy7G00490, Aqoxy7G00529, Aqoxy7G00546, Aqoxy7G00601, Aqoxy7G00709, Aqoxy7G00712, Aqoxy7G00757, Aqoxy7G01194, Aqoxy7G01320, Aqoxy7G01386, Aqoxy7G01424, Aqoxy7G01534, Aqoxy7G01535, Aqoxy7G01634, Aqoxy7G01635, Aqoxy7G01747, Aqoxy7G01792, Aqoxy7G02142, Aqoxy7G02229, Aqoxy7G02394, Aqoxy7G02765_Aqoxy7G02766, Aqoxy7G02807, Aqoxy7G02906, Aqoxy7G03271, Aqoxy7G03272,
Aqoxy7G03321, Aqoxy7G03327, Aqoxy7G03343, Aqoxy7G03384, Aqoxy7G03400, Aqoxy7G03486, Aqoxy7G03745, Aqoxy7G03869, Aqoxy7G03932, Aqoxy7G03938, Aqoxy7G03957, Aqoxy7G03997, Aqoxy7G03998, Aqoxy7G04101, Aqoxy7G04122, Aqoxy7G04123, Aqoxy7G04127, Aqoxy7G04164

Protein homeostasis > protein repair (2):
Aqoxy3G01291, Aqoxy5G03667

Identifier: 19
Child terms with annotated genes: Protein homeostasis > protein quality control (110); Protein homeostasis > ubiquitin-proteasome system (584); Protein homeostasis > autophagy (43); Protein homeostasis > proteolysis (368); Protein homeostasis > protein repair (2)
